superpathway of phylloquinol biosynthesis

Organism: Ananas comosus
Source: PineappleCyc enzyme list, placed on PMN pathways by enzyme name (computationally predicted pathway/genome database)

Identifier: PWY-5863
Synonyms: superpathway of phylloquinone biosynthesis
Pathway class: Phylloquinol Biosynthesis
Sub-pathways: geranylgeranyl diphosphate biosynthesis; phytyl diphosphate biosynthesis; 2-carboxy-1,4-naphthoquinol biosynthesis; phylloquinol biosynthesis
Linked pathways: (2E,6E)-farnesyl diphosphate -> trans, trans-farnesyl diphosphate biosynthesis; chorismate -> chorismate biosynthesis I

Summary (from the reference record of this pathway):
General Background: Phylloquinone (vitamin K1, 2-methyl-3-phytyl-1,4-naphthoquinone) acts as the electron transfer cofactor A1 of photosystem I (PS I) in higher plants and cyanobacteria. In non-photosynthetic microbes the very similar compound a menaquinone plays an essential role in several anaerobic electron transport systems [PMID 8626063]. The chemical structure of menaquinone (vitamin K2) exhibits a partly unsaturated side chain consisting most often 7 prenyl units, whereas phylloquinone consists of a mostly saturated phytyl side chain of 4 units [PMID 15686525]. The biosynthesis of phylloquinone was studied in detail in the cyanobacterium Synechocystis sp. PCC 6803 and the genes encoding enzymes of this pathway were identified by comparison with genes encoding enzymes of the menaquinone biosynthetic pathway in Escherichia coli (see menaquinol-8 biosynthesis) [PMID 8626063]. With the isolation and functional confirmation of the homolog genes in Synechocystis encoding for MONOMER-13822, MONOMER-13896 [PMID 10722690], demethylphylloquinol methyltransferase [PMID 11772039], MONOMER-13897 and O-succinylbenzoate synthase, most of the enzymatic steps of the phylloquinone bisoynthesis have been determined and proven to be highly identical with those in the menaquinone biosynthesis. The biosynthesis of certain components of the multienzyme complex PS I (such as phylloquinone) in cyanobacteria and plants have been found to follow analogous routes, including corresponding enzymatic activities, reflecting the phylogenetic origin of PS I in photosynthetic microbes. About this Pathway: The enzymatic steps involved in the biosynthesis of phylloquinone in cyanobacteria and plants are almost identical to the biosynthetic route leading to the microbial complement menaquinone. The discernible step between phylloquinone and menaquinone biosynthesis is the prenylation of 1,4-dihydroxy-2-naphthoate (DHNA). The DHNA phytyltransferase catalyzes the attachment of a C-20 phytyl side chain leading to demethylphylloquinone [PMID 15686525], whereas microbial DHNA prenyltransferases attache a multiprenyl side chain, forming demethylmenaquinones. The length of the side chain varies among different species. It has been found that phylloquinone is not absolutely required for efficient electron transfer in PS I [PMID 10722690]. At least in Synechocystis sp. PCC 6803, benzoquinones such as plastoquinone-9, which usually act as secondary electron acceptors in PS II [PMID 11470786, 15681848], can efficiently replace phylloquinone in the A1-site of PS I as a one-electron cofactor. However, as shown in both Arabidopsis and Synechocystis sp. PCC 6803 mutants, the deficiency of phylloquinone causes distortions in the thylakoid structure of chloroplasts, decreases the content of PS I, and affects the functionality of PS II [PMID 15686525].

Steps:
[geranylgeranyl diphosphate biosynthesis]
1. (2E,6E)-farnesyl diphosphate + 3-methylbut-3-en-1-yl diphosphate => geranylgeranyl diphosphate + diphosphate (EC 2.5.1.29; FARNESYLTRANSTRANSFERASE-RXN)
   enzyme: geranylgeranyl diphosphate synthase, encoded by Aco012315, Aco011805, Aco029230, Aco031048
[phytyl diphosphate biosynthesis]
2. geranylgeranyl diphosphate + NADPH + H+ => dihydrogeranylgeranyl diphosphate + NADP+ (EC 1.3.1; RXN-7658)
   enzyme: geranylgeranyl diphosphate reductase, encoded by Aco022837, Aco001243, Aco023329, Aco006257, Aco021177, Aco002886, Aco025123
3. dihydrogeranylgeranyl diphosphate + NADPH + H+ => tetrahydrogeranylgeranyl diphosphate + NADP+ (EC 1.3.1; RXN-7659)
   enzyme: dihydrogeranylgeranyl diphosphate reductase, encoded by Aco022837, Aco001243, Aco023329, Aco006257, Aco021177, Aco002886, Aco025123
4. tetrahydrogeranylgeranyl diphosphate + NADPH + H+ => phytyl diphosphate + NADP+ (EC 1.3.1; RXN-7660)
   enzyme: tetrahydrogeranylgeranyl diphosphate reductase, encoded by Aco022837, Aco001243, Aco023329, Aco006257, Aco021177, Aco002886, Aco025123
[2-carboxy-1,4-naphthoquinol biosynthesis]
5. chorismate => isochorismate (EC 5.4.4.2; ISOCHORSYN-RXN)
   enzyme: isochorismate synthase, encoded by Aco006849
6. H+ + isochorismate + 2-oxoglutarate => (1R,2S,5S,6S)-2-succinyl-5-enolpyruvyl-6-hydroxycyclohex-3-ene-1-carboxylate + CO2 (EC 2.2.1.9; 2.5.1.64-RXN)
   enzyme: 2-succinyl-5-enolpyruvyl-6-hydroxy-3-cyclohexene-1-carboxylate synthase, encoded by Aco000917
7. (1R,2S,5S,6S)-2-succinyl-5-enolpyruvyl-6-hydroxycyclohex-3-ene-1-carboxylate => (1R,6R)-6-hydroxy-2-succinylcyclohexa-2,4-diene-1-carboxylate + pyruvate (EC 4.2.99.20; RXN-9310)
   enzyme: (1R,6R)-2-succinyl-6-hydroxy-2,4-cyclohexadiene-1-carboxylate synthase, encoded by Aco011337, Aco000917
8. (1R,6R)-6-hydroxy-2-succinylcyclohexa-2,4-diene-1-carboxylate => 2-succinylbenzoate + H2O (EC 4.2.1.113; O-SUCCINYLBENZOATE-COA-SYN-RXN)
   enzyme: o-succinylbenzoate synthase, encoded by Aco000917
9. 2-succinylbenzoate + coenzyme A + ATP => 4-(2'-carboxyphenyl)-4-oxobutyryl-CoA + AMP + diphosphate (EC 6.2.1.26; O-SUCCINYLBENZOATE-COA-LIG-RXN)
   no enzyme is linked to this step in the database
10. H+ + 4-(2'-carboxyphenyl)-4-oxobutyryl-CoA => 1,4-dihydroxy-2-naphthoyl-CoA + H2O (EC 4.1.3.36; NAPHTHOATE-SYN-RXN)
   enzyme: 1,4-dihydroxy-2-naphthoyl-CoA synthase, encoded by Aco005385
11. 1,4-dihydroxy-2-naphthoyl-CoA + H2O => H+ + 1,4-dihydroxy-2-naphthoate + coenzyme A (EC 3.1.2.28; RXN-9311)
   enzyme: 1,4-dihydroxy-2-naphthoyl-CoA hydrolase, encoded by Aco019810, Aco000917, Aco022104
[phylloquinol biosynthesis]
12. 1,4-dihydroxy-2-naphthoate + an oxidized electron carrier => 2-carboxy-1,4-naphthoquinone + a reduced two electron carrier (RXN-17066)
   no enzyme is linked to this step in the database
13. 2-carboxy-1,4-naphthoquinone + phytyl diphosphate + H+ => demethylphylloquinone + diphosphate + CO2 (EC 2.5.1.130; RXN-7568)
   enzyme: 1,4-dihydroxy-2-naphthoate phytyltransferase, encoded by Aco004066
14. demethylphylloquinone + NADPH + H+ => demethylphylloquinol + NADP+ (EC 1.6.5.12; RXN-17007)
   enzyme: demethylphylloquinone dehydrogenase, encoded by Aco018262, Aco001291
15. S-adenosyl-L-methionine + demethylphylloquinol => phylloquinol + S-adenosyl-L-homocysteine + H+ (EC 2.1.1.329; RXN-7569)
   no enzyme is linked to this step in the database

Genes (20): Aco012315, Aco011805, Aco029230, Aco031048, Aco022837, Aco001243, Aco023329, Aco006257, Aco021177, Aco002886, Aco025123, Aco006849, Aco000917, Aco011337, Aco005385, Aco019810, Aco022104, Aco004066, Aco018262, Aco001291
